Microbacterium horticulturae KACC 23027
=======================================

Carbohydrate-active enzymes of this genome, by CAZy family (locus or protein name [GenBank protein]).
Taxonomy ID: 3028316
Lineage: cellular organisms; Bacteria; Bacillati; Actinomycetota; Actinomycetes; Micrococcales; Microbacteriaceae; Microbacterium
Glycoside Hydrolases (GH) in 46 proteins; GlycosylTransferases (GT) in 44 proteins; Polysaccharide Lyases (PL) in 1 proteins; Carbohydrate Esterases (CE) in 2 proteins; Carbohydrate-Binding Modules (CBM) in 6 proteins

GH1
  PU630_00475 [WEG09072.1]
  PU630_01790 [WEG09321.1]
  PU630_02135 [WEG09389.1]
  PU630_07375 [WEG10360.1]
GH2
  PU630_00795 (UidA) [WEG09130.1]
  PU630_12420 [WEG08038.1]
  PU630_03075 [WEG09564.1]
GH3
  PU630_02185 [WEG09399.1]
  PU630_13320 [WEG08209.1]
  PU630_01755 [WEG09314.1]
  PU630_02020 [WEG09366.1]
  PU630_07325 [WEG10350.1]
  PU630_07295 [WEG10344.1]
GH13
  PU630_00430 [WEG09064.1]
  PU630_02535 [WEG09464.1]
  PU630_03615 [WEG09668.1]
  PU630_08635 [WEG10663.1]
GH15
  PU630_16255 [WEG08773.1]
  PU630_15040 [WEG08541.1]
GH18+CBM5+CBM5
  PU630_00670 [WEG09108.1]
GH20
  PU630_12395 [WEG08034.1]
  PU630_01785 [WEG09320.1]
GH29
  PU630_09085 [WEG07423.1]
  PU630_09120 (fragment) [WEG10666.1]
GH31
  PU630_16250 [WEG08772.1]
  PU630_02180 (YicI) [WEG09398.1]
GH35
  PU630_02430 [WEG09445.1]
GH36
  PU630_12405 [WEG08036.1]
GH38
  PU630_13560 [WEG08255.1]
GH42
  PU630_12930 [WEG08136.1]
  PU630_02175 [WEG09397.1]
GH43+CBM91
  PU630_02140 [WEG09390.1]
GH51
  PU630_02930 [WEG09539.1]
GH63
  PU630_12920 [WEG08134.1]
GH65
  PU630_04225 [WEG09779.1]
GH78
  PU630_13435 [WEG08230.1]
  PU630_13425 [WEG08228.1]
GH88
  PU630_02490 [WEG09455.1]
GH95
  PU630_02170 [WEG09396.1]
GH113
  PU630_12415 [WEG10706.1]
GH127
  PU630_02945 [WEG09542.1]
GH130
  PU630_04300 [WEG09794.1]
GH154
  PU630_02465 [WEG09451.1]
GT2
  PU630_00970 [WEG09164.1]
  PU630_05035 [WEG09925.1]
  PU630_03360 [WEG09619.1]
  PU630_15260 [WEG08584.1]
  PU630_10055 [WEG07602.1]
  PU630_09740 [WEG07543.1]
  PU630_09425 [WEG07484.1]
  PU630_13085 [WEG08165.1]
  PU630_13090 [WEG08166.1]
  PU630_00890 [WEG09148.1]
GT4
  PU630_13075 (fragment) [WEG08163.1]
  PU630_15070 [WEG08547.1]
  PU630_01085 [WEG09187.1]
  PU630_00975 [WEG09165.1]
  PU630_01120 [WEG09194.1]
  PU630_01115 (fragment) [WEG09193.1]
  PU630_01070 (fragment) [WEG09184.1]
  PU630_02690 [WEG09492.1]
  PU630_00560 [WEG09086.1]
  PU630_01080 [WEG09186.1]
  PU630_01140 [WEG09198.1]
  PU630_01075 [WEG09185.1]
  PU630_02695 [WEG09493.1]
  PU630_03355 [WEG09618.1]
  PU630_12730 [WEG08099.1]
  PU630_01105 [WEG09191.1]
  PU630_15065 [WEG08546.1]
  PU630_01150 [WEG09200.1]
  PU630_06750 (GlgA) [WEG10247.1]
GT4+GT2
  PU630_01155 [WEG09201.1]
GT9
  PU630_02685 [WEG09491.1]
  PU630_02675 [WEG09489.1]
  PU630_02715 [WEG09497.1]
GT20
  PU630_09150 [WEG07435.1]
GT28
  PU630_06305 (MurG) [WEG10162.1]
GT39
  PU630_05410 [WEG09995.1]
GT51
  PU630_04335 [WEG09800.1]
  PU630_04345 [WEG09802.1]
GT119
  PU630_00035 [WEG08988.1]
  PU630_06300 (FtsW) [WEG10161.1]
GTnc
  PU630_11775 [WEG07919.1]
  PU630_11605 [WEG07885.1]
  PU630_01065 [WEG09183.1]
PL33
  PU630_02460 [WEG09450.1]
CE7
  PU630_02130 [WEG09388.1]
CE9
  PU630_12400 (NagA) [WEG08035.1]
CBM5+CBM5+CBM5
  PU630_16500 [WEG08818.1]
CBM48+GH13
  PU630_01820 (GlgX) [WEG09327.1]
  PU630_08640 (GlgB) [WEG10587.1]
CBM50+CBM50+CBM50+GH184
  PU630_06245 [WEG10150.1]